KBase model GCF_000016665.1: Cysteine and methionine metabolism
Organism: Roseiflexus sp. RS-1
17 reactions and 18 genes.
The model file names no subsystems; reactions are grouped by the subsystem or pathway that their identifiers have in BiGG, VMH, KEGG or MetaCyc, so a group may be only a fragment of its pathway.

1. acetyl-CoA:L-serine O-acetyltransferase, EC 2.3.1.30
   Acetyl-CoA + L-Serine → CoA + O-Acetyl-L-serine  (cytosol)
   Genes: ROSERS_RS15605
   KEGG R00586

2. O3-acetyl-L-serine:hydrogen-sulfide 2-amino-2-carboxyethyltransferase, EC 2.5.1.47, 2.5.1.65
   H2S + O-Acetyl-L-serine → Acetate + L-Cysteine  (cytosol)
   Genes: ROSERS_RS03715 and ROSERS_RS07785
   KEGG R00897

3. O-Acetyl-L-homoserine succinate-lyase (adding cysteine), EC 2.5.1.48
   L-Cysteine + O-Acetyl-L-homoserine ⇌ Acetate + H+ + Cystathionine  (cytosol)
   Genes: ROSERS_RS22990 and ROSERS_RS20805
   KEGG R03217

4. L-Cysteine hydrogen-sulfide-lyase (deaminating; pyruvate-forming), EC 4.1.99.1, 4.4.1.1, 4.4.1.28
   H2O + L-Cysteine → NH3 + Pyruvate + H+ + H2S  (cytosol)
   Genes: ROSERS_RS05430
   KEGG R00782

5. O4-succinyl-L-homoserine:hydrogen sulfide S-(3-amino-3-carboxypropyl)transferase, EC 2.5.1.-, 2.5.1.48
   H2S + O-Succinyl-L-homoserine → Succinate + Homocysteine  (cytosol)
   Genes: ROSERS_RS09105
   KEGG R01288

6. 5-Methyltetrahydropteroyltri-L-glutamate:L-homocysteine S-methyltransferase, EC 2.1.1.14
   Homocysteine + 5-Methyltetrahydropteroyltri-L-glutamate ⇌ L-Methionine + Tetrahydropteroyltri-L-glutamate  (cytosol)
   Genes: ROSERS_RS12995
   KEGG R04405

7. ATP:L-methionine S-adenosyltransferase, EC 2.5.1.6
   H2O + ATP + L-Methionine → Phosphate + PPi + S-Adenosyl-L-methionine + H+  (cytosol)
   Genes: ROSERS_RS04765 and ROSERS_RS02500
   KEGG R00177

8. L-methionine:oxidized-thioredoxin S-oxidoreductase, EC 1.8.4.13, 1.8.4.14
   H2O + L-Methionine + trdox ⇌ L-Methionine S-oxide + trdrd  (cytosol)
   Genes: ROSERS_RS17305
   KEGG R02025

9. O-acetyl-L-homoserine acetate-lyase (L-homocysteine forming)
   H2S2O3 + O-Acetyl-L-homoserine + trdrd → Acetate + H+ + Sulfite + Homocysteine + trdox  (cytosol)
   Genes: ROSERS_RS09105
   KEGG R02026

10. 5-Methyltetrahydrofolate:L-homocysteine S-methyltransferase, EC 2.1.1.13
   Homocysteine + 5-Methyltetrahydrofolate ⇌ L-Methionine + Tetrahydrofolate  (cytosol)
   Genes: ROSERS_RS00325
   KEGG R00946

11. 2-keto-4-methylthiobutyrate transamination, EC 2.6.1.5, 2.6.1.57
   L-Glutamate + 4-methylthio 2-oxobutyrate ⇌ 2-Oxoglutarate + L-Methionine  (cytosol)
   Genes: ROSERS_RS21315
   KEGG R07396

12. S-Adenosyl-L-homocysteine hydrolase, EC 3.3.1.1
   H2O + S-Adenosyl-homocysteine ⇌ Homocysteine + Adenosine  (cytosol)
   Genes: ROSERS_RS02495 and ROSERS_RS00840
   KEGG R00192

13. O-acetyl-L-homoserine:hydrogen sulfide S-(3-amino-3-carboxypropyl)transferase, EC 2.5.1.49, 4.2.99.10
   H2S + O-Acetyl-L-homoserine → Acetate + Homocysteine  (cytosol)
   Genes: ROSERS_RS09105
   KEGG R01287

14. S-methyl-5'-thioadenosine:phosphate S-methyl-5-thio-alpha-D-ribosyl-transferase, EC 2.4.2.28
   Phosphate + 5-Methylthioadenosine ⇌ Adenine + methylthioribose-1-phosphate  (cytosol)
   Genes: ROSERS_RS18885
   KEGG R01402

15. 5-Methylthio-5-deoxy-D-ribose-1-phosphate ketol-isomerase, EC 5.3.1.23
   methylthioribose-1-phosphate ⇌ methylthioribulose-1-phosphate  (cytosol)
   Genes: ROSERS_RS02480
   KEGG R04420

16. O-Succinyl-L-homoserine succinate-lyase (deaminating; 2-oxobutanoate-forming), EC 2.5.1.48, 4.3.1.-
   H2O + O-Succinyl-L-homoserine → NH3 + Succinate + H+ + 2-Oxobutyrate  (cytosol)
   Genes: ROSERS_RS22990 and ROSERS_RS20805
   KEGG R00999

17. Acetyl-CoA:L-homoserine O-acetyltransferase, EC 2.3.1.31
   Acetyl-CoA + L-Homoserine → CoA + O-Acetyl-L-homoserine  (cytosol)
   Genes: ROSERS_RS09110
   KEGG R01776

Genes: ROSERS_RS15605, ROSERS_RS03715, ROSERS_RS07785, ROSERS_RS02480, ROSERS_RS18885, ROSERS_RS09105, ROSERS_RS12995, ROSERS_RS05430, ROSERS_RS04765, ROSERS_RS02500, ROSERS_RS22990, ROSERS_RS20805, ROSERS_RS17305, ROSERS_RS09110, ROSERS_RS21315, ROSERS_RS00325, ROSERS_RS02495, ROSERS_RS00840